Thiamine metabolism in Blautia hansenii VPI C7 24 DSM 20583
Subsystem of AGORA2 Blautia hansenii VPI C7 24 DSM 20583, a genome-scale metabolic model of Blautia hansenii VPI C7 24 DSM 20583, version 2.01. It holds 11 reactions and 17 genes.

- 5-amino-1-(5-phospho-D-ribosyl)imidazole + H2O + NAD+ -> 4-Amino-2-methyl-5-phosphomethylpyrimidine + 2 Formate + 3 H+ + NADH in the cytosol. 4-amino-2-methyl-5-phosphomethylpyrimidine synthetase, encoded by 537007.6.peg.843.
- 4-Amino-2-methyl-5-phosphomethylpyrimidine + ATP -> 2-Methyl-4-amino-5-hydroxymethylpyrimidine diphosphate + ADP in the cytosol. phosphomethylpyrimidine kinase (EC 2.7.4.7), encoded by 537007.6.1571_18.peg.
- 2-Methyl-4-amino-5-hydroxymethylpyrimidine diphosphate + 4-Methyl-5-(2-phosphoethyl)-thiazole + H+ -> Diphosphate + Thiamin monophosphate in the cytosol. thiamine-phosphate diphosphorylase (EC 2.5.1.3), encoded by 537007.6.peg.1570 or 537007.6.peg.1938.
- ATP + Thiamin monophosphate -> ADP + Thiamine diphosphate in the cytosol. thiamine-phosphate kinase (EC 2.7.4.16), encoded by 537007.6.peg.108.
- 2-Methyl-4-amino-5-hydroxymethylpyrimidine diphosphate + 4-Methyl-5-[2-(phosphonooxy)ethyl]-1,3-thiazole-2-carboxylate + 2 H+ <-> CO2 + Diphosphate + Thiamin monophosphate in the cytosol. Thiamine-phosphate diphosphorylase, encoded by 537007.6.1570_5.peg.
- 5-amino-1-(5-phospho-D-ribosyl)imidazole + S-Adenosyl-L-methionine -> 4-Amino-2-methyl-5-phosphomethylpyrimidine + carbon monoxide + 5-Deoxyadenosine + Formate + 2 H+ + L-methionine in the cytosol. 4-amino-2-methyl-5-phosphomethylpyrimidine synthetase, encoded by 537007.6.843_16.peg.
- 4-Amino-5-hydroxymethyl-2-methylpyrimidine + ATP -> 4-Amino-2-methyl-5-phosphomethylpyrimidine + ADP + H+ in the cytosol. hydroxymethylpyrimidine kinase (ATP) (EC 2.7.1.49), encoded by 537007.6.peg.1571.
- Adenylyl-[ThiS protein] + S-sulfanylcysteine-[IscS protein] + NADPH <-> AMP + HS-[IscS protein] + NADP+ + Thiocarboxy-[ThiS protein] in the cytosol. tRNA uracil 4-sulfurtransferase, encoded by 537007.6.1670_21.peg.
- 1-deoxy-D-xylulose 5-phosphate + Iminoglycine + Thiocarboxy-[ThiS protein] <-> 2-[(2R,5Z)-2-Carboxy-4-methylthiazol-5(2H)-ylidene]ethyl phosphate + 2 H2O + H+ + [ThiS protein] in the cytosol. Thiazole synthase, encoded by 537007.6.1940.peg.
- ATP + L-cysteine + 1-deoxy-D-xylulose 5-phosphate + L-tyrosine -> 4-Hydroxy-benzyl alcohol + 4-Methyl-5-(2-phosphoethyl)-thiazole + L-alanine + AMP + CO2 + H2O + H+ + Diphosphate in the cytosol. thiazole phosphate synthesis, encoded by (537007.6.peg.1120 and 537007.6.peg.1939 and 537007.6.peg.1940 and 537007.6.peg.1941 and 537007.6.peg.1942) or (537007.6.peg.1671 and 537007.6.peg.1939 and 537007.6.peg.1940 and 537007.6.peg.1941 and 537007.6.peg.1942).
- ATP + Thiamin -> AMP + H+ + Thiamine diphosphate in the cytosol. Thiamin Pyrophosphokinase (Ec 2.7.6.2), encoded by 537007.6.peg.1044.